Gut microbiome atlas model msp_1136: Fructose and mannose metabolism
Organism: unclassified Clostridiales 5 (metagenomic species pangenome msp_1136)
9 reactions.
The model file names no subsystems; reactions are grouped by the subsystem or pathway that their identifiers have in BiGG, VMH, KEGG or MetaCyc, so a group may be only a fragment of its pathway.

1. L-Fuculose-1-phosphate lactaldehyde-lyase (rxn01620), EC 4.1.2.17
   L-Fuculose1-phosphate <-> Glycerone-phosphate + L-Lactaldehyde  (cytosol)

2. ATP:L-rhamnulose 1-phosphotransferase (rxn02161), EC 2.7.1.5
   ATP + L-Rhamnulose <-> ADP + L-Rhamnulose 1-phosphate  (cytosol)

3. L-Fucose ketol-isomerase (rxn02263), EC 5.3.1.25
   L-Fucose <-> L-Fuculose  (cytosol)

4. Protein-N(pai)-phosphohistidine:sugar N(pai)-phosphotransferase (rxn06201), EC 2.7.1.69
   H+ + D-Mannose + Protein N-pros-phosphohistidine -> D-mannose-6-phosphate + Protein histidine  (cytosol)

5. D-Mannose 6-phosphate 1,6-phosphomutase (rxn01329), EC 5.4.2.8
   D-mannose-6-phosphate <-> D-Mannose1-phosphate  (cytosol)

6. Protein-N(pai)-phosphohistidine:sugar N(pai)-phosphotransferase (rxn06348), EC 2.7.1.69
   H+ + D-Fructose + Protein N-pros-phosphohistidine -> D-fructose-1-phosphate + Protein histidine  (cytosol)

7. D-Fructose 1-phosphate D-glyceraldehyde-3-phosphate-lyase (rxn01870), EC 4.1.2.13
   D-fructose-1-phosphate -> Glycerone-phosphate + D-Glyceraldehyde  (cytosol)

8. ATP:D-glyceraldehyde 3-phosphotransferase (rxn00780), EC 2.7.1.28
   ATP + D-Glyceraldehyde -> ADP + Glyceraldehyde3-phosphate  (cytosol)

9. Protein-N(pai)-phosphohistidine:sugar N(pai)-phosphotransferase (rxn06578), EC 2.7.1.69
   H+ + L-Sorbose + Protein N-pros-phosphohistidine -> L-Sorbose 1P + Protein histidine  (cytosol)